Organism: Caloranaerobacter azorensis T3-1, genome GCF_010669085.1 (Tissierellia); 16 of 46 orthologous groups of one pathway present.

- Cas3, CRISPR-Cas type I system-associated endonuclease/helicase Cas3 (COG1203): G3A45_RS07160 (WP_250160070.1, 679 aa), G3A45_RS08330 (WP_163235154.1, 740 aa)
- Cmr4, CRISPR-Cas system type III CMR-effector complex subunit Cmr4, RAMP superfamily Cas7 group (COG1336): G3A45_RS08270 (WP_163235144.1, 328 aa)
- Cas2, CRISPR/Cas system-associated endoribonuclease Cas2 (COG1343): G3A45_RS07145 (WP_163235004.1, 89 aa), G3A45_RS08315 (WP_163235152.1, 87 aa)
- Cas10, CRISPR/Cas system-associated protein Cas10, large subunit of type III CRISPR-Cas systems, contains HD superfamily nuclease domain (COG1353): G3A45_RS08285 (WP_163235147.1, 592 aa)
- Cmr1, CRISPR-Cas system type III CMR-effector complex subunit Cmr1, RAMP superfamily Cas7 group (COG1367): G3A45_RS08290 (WP_163235148.1, 361 aa)
- Cas4, CRISPR/Cas system-associated exonuclease Cas4, RecB family (COG1468): G3A45_RS08325 (WP_204260222.1, 168 aa), G3A45_RS13555 (WP_250160068.1, 107 aa), G3A45_RS13560 (WP_250160069.1, 60 aa)
- Cas1, CRISPR-Cas system-associated integrase Cas1 (COG1518): G3A45_RS07150 (WP_163235005.1, 327 aa), G3A45_RS08320 (WP_163235153.1, 330 aa)
- Cas6, CRISPR/Cas system endoribonuclease Cas6, RAMP superfamily (COG1583): G3A45_RS07185 (WP_163235008.1, 243 aa), G3A45_RS08310 (WP_163235151.1, 251 aa), G3A45_RS08350 (WP_163235158.1, 250 aa)
- Cmr6, CRISPR/Cas system CMR subunit Cmr6, Cas7 group, RAMP superfamily (COG1604): G3A45_RS08255 (WP_163235141.1, 304 aa)
- Cas5, CRISPR/Cas system-associated protein Cas5, RAMP superfamily (COG1688): G3A45_RS07165 (WP_035164508.1, 253 aa), G3A45_RS08335 (WP_163235155.1, 211 aa)
- Cmr3, CRISPR-Cas system type III CMR-effector complex subunit Cmr3, RAMP superfamily Cas5 group (COG1769): G3A45_RS08280 (WP_163235146.1, 360 aa)
- Cas7, CRISPR-Cas system type I effector complex subunit Cas7,  RAMP superfamily (COG1857): G3A45_RS07170 (WP_035164510.1, 294 aa), G3A45_RS08340 (WP_163235156.1, 333 aa)
- Cmr5, CRISPR-Cas system type III CMR-effector complex small subunit Cmr5 (COG3337): G3A45_RS08260 (WP_250160083.1, 81 aa)
- Csa3, CRISPR-associated protein Csa3, CARF domain (COG3415): G3A45_RS12050 (WP_163235815.1, 342 aa)
- Csm6, CRISPR-Cas system-associated protein Csm6, contains CARF domain (COG4006): G3A45_RS08275 (WP_163235145.1, 380 aa)
- Cas8b2, CRISPR-Cas system type I-B effector complex large subunit Cas8b2 (COG5939): G3A45_RS07175 (WP_163235006.1, 567 aa), G3A45_RS08345 (WP_163235157.1, 443 aa)
Not found in this genome: Csm5 (COG1332), Csm3 (COG1337), Csm2 (COG1421), Csx1 (COG1517), Csm4 (COG1567), Cas3 (COG2254), Cas9 (COG3513), Cas7 (COG3649), Cas4 (COG4343), Cas6a (COG5551), Cas10d (COG5930), Cas12a (COG5931), Cas3f (COG5932), Cas5f (COG5933), Cas6e (COG5934), Cas6f (COG5935), Cas7f (COG5936), Cas8a4 (COG5937), Cas8b1 (COG5938), Cas8b3 (COG5940), Cas8c (COG5941), Cas8e (COG5942), Cas8f (COG5943), Cas8g1 (COG5944), Csb1gr7 (COG5945), Csb5gr5 (COG5946), Csc1gr5 (COG5947), Csc2gr7 (COG5948), Cse2gr11 (COG5949), Csx10gr5 (COG5950)

Pathway or system: CRISPR-Cas system.
